# Solute transport > primary active transport > V-type ATPase complex > membrane V0 subcomplex > subunit c

Organism: Arabidopsis thaliana
Source: MapMan bin assignment (PLAZA 5.0)

Genes assigned to this bin (7):
AVA-P4, VHA-C3, AVA-P1, AT2G25610, AT4G32530, AT2G16510, AVA-P2

Identifier: 24.1.1.1.2
Parent bin: Solute transport > primary active transport > V-type ATPase complex > membrane V0 subcomplex
